Protein translocation > endoplasmic reticulum
Selaginella moellendorffii, MapMan bin assignment (PLAZA 5.0)

Identifier: 23.3
Parent bin: Protein translocation
Child terms with annotated genes: Protein translocation > endoplasmic reticulum > co-translational insertion system (14); Protein translocation > endoplasmic reticulum > GET post-translational insertion system (3)

Protein translocation > endoplasmic reticulum > co-translational insertion system (14):
- SMO116G0362
- SMO117G0234
- SMO119G0386
- SMO141G0183
- SMO145G0171
- SMO230G0090
- SMO339G0068
- SMO352G0034
- SMO356G0221
- SMO356G0370
- SMO356G0570
- SMO356G0738
- SMO364G0140
- SMO367G0463

Protein translocation > endoplasmic reticulum > GET post-translational insertion system (3):
SMO146G0305, SMO116G0436, SMO134G0039
